Coenzyme metabolism > iron-sulfur cluster assembly machinery > mitochondrial ISC system > assembly phase > frataxin
Chenopodium quinoa, MapMan bin assignment (PLAZA 5.0)

Identifier: 7.11.2.1.3
Parent bin: Coenzyme metabolism > iron-sulfur cluster assembly machinery > mitochondrial ISC system > assembly phase

Genes assigned to this bin (2):
- LOC110732718 (frataxin, mitochondrial-like)
- LOC110721098 (frataxin, mitochondrial-like)
